Pyridoxal 5'-phosphate salvage in Cupriavidus nantongensis

Class: Cofactor metabolism. Proteins placed by automatic annotation (unreviewed entries).

Sub-pathway: pyridoxal 5'-phosphate from pyridoxine 5'-phosphate
Step 1 of 1: pyridoxal 5'-phosphate synthase (EC 1.4.3.5). Genes: pdxH (A2G96_17590, A0A142JMU0)
  pyridoxine 5'-phosphate + O2 = pyridoxal 5'-phosphate + H2O2 [RHEA:15149]
  pyridoxamine 5'-phosphate + O2 + H2O = pyridoxal 5'-phosphate + H2O2 + NH4(+) [RHEA:15817]
